FMN biosynthesis in Candidatus Francisella endociliophora

Class: Cofactor biosynthesis. Proteins placed by automatic annotation (unreviewed entries).

Sub-pathway: FMN from riboflavin (ATP route)
Step 1 of 1: riboflavin kinase (EC 2.7.1.26); FAD synthase (EC 2.7.7.2). Genes: LO80_04320 (A0A097ENX9)
  riboflavin + ATP = FMN + ADP + H(+) [RHEA:14357]
  FMN + ATP + H(+) = FAD + diphosphate [RHEA:17237]
